Organism: Mesotoga infera. Proteins placed by automatic annotation (unreviewed entries).

Sub-pathway: L-seryl-tRNA(Sec) from L-serine and tRNA(Sec)
Step 1 of 1: serine--tRNA ligase (EC 6.1.1.11). Genes: serS (MESINF_0599, A0A7Z7PQR8)
  tRNA(Sec) + L-serine + ATP = L-seryl-tRNA(Sec) + AMP + diphosphate + H(+) [RHEA:42580]
  tRNA(Ser) + L-serine + ATP = L-seryl-tRNA(Ser) + AMP + diphosphate + H(+) [RHEA:12292]

Pathway: selenocysteinyl-tRNA(Sec) biosynthesis (aminoacyl-trna biosynthesis) in Mesotoga infera.
